Glycolysis / Gluconeogenesis in Gemella asaccharolytica KA00071
Subsystem of EMBL GEMs Gemella asaccharolytica KA00071, a genome-scale metabolic model of Gemella asaccharolytica KA00071. It holds 17 reactions and 16 genes.
The model file names no subsystems; reactions are grouped by the subsystem or pathway that their identifiers have in BiGG, VMH, KEGG or MetaCyc, so a group may be only a fragment of its pathway.

reaction | equation | compartment | EC | gene rule | PMID
ENO: Enolase | D-Glycerate 2-phosphate ⇌ H2O + Phosphoenolpyruvate | cytosol | 4.2.1.11 | WP_066130150.1 | -
PYK: Pyruvate kinase | ADP + H+ + Phosphoenolpyruvate → ATP + Pyruvate | cytosol | 2.7.1.40 | WP_066129648.1 or WP_066130333.1 | -
LDH_L: L-lactate dehydrogenase | L-Lactate + Nicotinamide adenine dinucleotide ⇌ H+ + Nicotinamide adenine dinucleotide - reduced + Pyruvate | cytosol | 1.1.1.27 | WP_066129010.1 | -
PPS: Phosphoenolpyruvate synthase | ATP + H2O + Pyruvate → AMP + 2 H+ + Phosphoenolpyruvate + Phosphate | cytosol | 2.7.9.2 | WP_066129911.1 | -
PGM: Phosphoglycerate mutase | D-Glycerate 2-phosphate ⇌ 3-Phospho-D-glycerate | cytosol | 5.4.2.12 | WP_066129317.1 | -
PGK: Phosphoglycerate kinase | 3-Phospho-D-glycerate + ATP ⇌ 3-Phospho-D-glyceroyl phosphate + ADP | cytosol | 2.7.2.3 | WP_066130155.1 | -
GAPD: Glyceraldehyde-3-phosphate dehydrogenase | Glyceraldehyde 3-phosphate + Nicotinamide adenine dinucleotide + Phosphate ⇌ 3-Phospho-D-glyceroyl phosphate + H+ + Nicotinamide adenine dinucleotide - reduced | cytosol | 1.2.1.59 | WP_066130157.1 | -
FBA: Fructose-bisphosphate aldolase | D-Fructose 1,6-bisphosphate ⇌ Dihydroxyacetone phosphate + Glyceraldehyde 3-phosphate | cytosol | 4.1.2.13 | WP_066130865.1 | -
TPI: Triose-phosphate isomerase | Dihydroxyacetone phosphate ⇌ Glyceraldehyde 3-phosphate | cytosol | 5.3.1.1 | WP_066130151.1 | -
FBP: Fructose-bisphosphatase | D-Fructose 1,6-bisphosphate + H2O → D-Fructose 6-phosphate + Phosphate | cytosol | 3.1.3.11 | WP_066129120.1 | -
PFK: Phosphofructokinase | ATP + D-Fructose 6-phosphate → ADP + D-Fructose 1,6-bisphosphate + H+ | cytosol | 2.7.1.11 | WP_066129646.1 | -
PGI: Glucose-6-phosphate isomerase | D-Glucose 6-phosphate ⇌ D-Fructose 6-phosphate | cytosol | 5.3.1.9 | WP_066128580.1 | -
G6PP: Glucose-6-phosphate phosphatase | D-Glucose 6-phosphate + H2O → D-Glucose + Phosphate | cytosol | 3.1.3.9 | WP_066131079.1 | -
HEX1: Hexokinase (D-glucose:ATP) | ATP + D-Glucose → ADP + D-Glucose 6-phosphate + H+ | cytosol | 2.7.1.2 | WP_066130903.1 | -
GLCP: Glycogen phosphorylase | Glycogen + Phosphate → D-Glucose 1-phosphate | cytosol | - | - | -
GLGC: Glucose-1-phosphate adenylyltransferase | ATP + D-Glucose 1-phosphate + H+ → ADPglucose + Diphosphate | cytosol | 2.7.7.27 | WP_066128575.1 | -
GLCS1: Glycogen synthase (ADPGlc) | ADPglucose → ADP + Glycogen + H+ | cytosol | 2.4.1.21 | - | -

Genes: WP_066130150.1, WP_066130865.1, WP_066129120.1, WP_066131079.1, WP_066130157.1, WP_066128575.1, WP_066130903.1, WP_066129010.1, WP_066129646.1, WP_066128580.1, WP_066130155.1, WP_066129317.1, WP_066129911.1, WP_066129648.1, WP_066130333.1, WP_066130151.1